UDP-alpha-D-xylose biosynthesis in Ardeotis kori

Class: Nucleotide-sugar biosynthesis. Proteins placed by automatic annotation (unreviewed entries).

Sub-pathway: UDP-alpha-D-xylose from UDP-alpha-D-glucuronate
Step 1 of 1: UDP-glucuronate decarboxylase (EC 4.1.1.35). Genes: Uxs1 (ARDKOR_R04243, A0A7K8LB21)
  UDP-alpha-D-glucuronate + H(+) = UDP-alpha-D-xylose + CO2 [RHEA:23916]
